Pathway: Chloroalkane and chloroalkene degradation - Propionimicrobium sp. PCR01-08-3
KEGG pathway prop00625
Organism: Propionimicrobium sp. PCR01-08-3 (Prokaryotes > Bacteria > Actinomycetota > Propionimicrobium)
Projected from a reference pathway through KEGG orthologs, so not all of it need apply to this organism.
Class: Metabolism > Xenobiotics biodegradation and metabolism

Reactions
Chloroacetaldehyde => Chloroacetic acid. Chloroacetaldehyde + NAD+ + H2O <=> Chloroacetic acid + NADH + H+ (R05286, EC 1.2.1.3). Catalysed by aldehyde dehydrogenase (NAD+): QQ658_09815.
trans-3-Chloro-2-propene-1-ol => trans-3-Chloroallyl aldehyde. trans-3-Chloro-2-propene-1-ol + NAD+ <=> trans-3-Chloroallyl aldehyde + NADH + H+ (R05233, EC 1.1.1.1). Catalysed by acetaldehyde dehydrogenase / alcohol dehydrogenase: adhE (QQ658_14585); alcohol dehydrogenase, propanol-preferring: adhP (QQ658_11485).
trans-3-Chloroallyl aldehyde => trans-3-Chloroacrylic acid. trans-3-Chloroallyl aldehyde + H2O <=> trans-3-Chloroacrylic acid + 2 H+ (R05237, EC 1.2.1.3). Catalysed by aldehyde dehydrogenase (NAD+): QQ658_09815.
cis-3-Chloro-2-propene-1-ol => cis-3-Chloroallyl aldehyde. cis-3-Chloro-2-propene-1-ol + NAD+ <=> cis-3-Chloroallyl aldehyde + NADH + H+ (R05234, EC 1.1.1.1). Catalysed by acetaldehyde dehydrogenase / alcohol dehydrogenase: adhE; alcohol dehydrogenase, propanol-preferring: adhP.
cis-3-Chloroallyl aldehyde => cis-3-Chloroacrylic acid. cis-3-Chloroallyl aldehyde + H2O <=> cis-3-Chloroacrylic acid + 2 H+ (R05238, EC 1.2.1.3). Catalysed by aldehyde dehydrogenase (NAD+): QQ658_09815.

Compounds on the reference map, across all species
CO2; Acetyl-CoA; Glyoxylate; Formate; Formaldehyde; Acetaldehyde; Glycolate; Oxalate; 3-Oxopropanoate; CO; Ethylene glycol; Acetylene; Dichloromethane; Ethylene; Ethylene oxide; trans-1,3-Dichloropropene; cis-1,3-Dichloropropene; trans-3-Chloro-2-propene-1-ol; cis-3-Chloro-2-propene-1-ol; trans-3-Chloroallyl aldehyde; trans-3-Chloroacrylic acid; cis-3-Chloroacrylic acid; 1,2-Dichloroethane; 2-Chloroethanol; Chloroacetaldehyde; Chloroacetic acid; Tetrachloroethene; Trichloroethene; trans-1,2-Dichloroethene; cis-1,2-Dichloroethene; Vinyl chloride; Trichloroethanol; TCE epoxide; Dichloroacetate; Trichloroacetate; Chloral; cis-3-Chloroallyl aldehyde; 1,1,1-Trichloroethane; 1,1-Dichloroethane; Chloroethane; Chloroethylene oxide; 2-Hydroxyethyl-CoM; 2-Chloro-2-hydroxyethyl-CoM

Related pathways
Pyruvate metabolism; Glyoxylate and dicarboxylate metabolism; Methane metabolism
